Protein homeostasis > proteolysis > serine-type peptidase activities > S28-class serine carboxypeptidase
Capsicum annuum, MapMan bin assignment (PLAZA 5.0)

Identifier: 19.4.2.7
Parent bin: Protein homeostasis > proteolysis > serine-type peptidase activities

Genes assigned to this bin (9):
CAN.G1343.21 CAN.G397.95 CAN.G439.3 CAN.G520.19 CAN.G546.70 CAN.G546.71 CAN.G785.6 CAN.G785.7 CAN.G825.39
